A KEGG organism pathway
Organism: Anoxybacillus dikiliensis (Prokaryotes > Bacteria > Bacilli > Anoxybacillus)
Projected from a reference pathway through KEGG orthologs, so not all of it need apply to this organism.
Only part of this genome's gene assignments is listed here.

Genes
  dnaK (ACPF7I_10080): molecular chaperone DnaK [K04043]
  groL (ACPF7I_01315): chaperonin GroEL [K04077; EC 5.6.1.7]

Name of this pathway: Integrated stress response (ISR) signaling pathway - Anoxybacillus dikiliensis
KEGG pathway anox04156
Class: Cellular Processes > Cell growth and death
